volatile esters biosynthesis (during fruit ripening)

Organism: Citrullus lanatus subsp. vulgaris cv. Charleston Gray
Source: WatermelonCyc enzyme list, placed on PMN pathways by enzyme name (computationally predicted pathway/genome database)

Steps:
1. butan-1-ol + acetyl-CoA => butyl acetate + coenzyme A (EC 2.3.1.84; RXN-12362)
   enzyme: butanol acetyltransferase, encoded by CLCG07G004390, CLCG08G014780, CLCG05G018720
2. benzyl alcohol + benzoyl-CoA => benzyl benzoate + coenzyme A (EC 2.3.1.196; RXN-6724)
   enzyme: benzoyl-CoA:benzyl alcohol benzoyltransferase, encoded by CLCG02G007930, CLCG02G007940, CLCG02G007960, CLCG02G007970
3. benzoyl-CoA + butan-1-ol => butyl benzoate + coenzyme A (EC 2.3.1.84; RXN-18667)
   no enzyme is linked to this step in the database
4. propanoyl-CoA + butan-1-ol => butyl propanoate + coenzyme A (EC 2.3.1.84; RXN-18668)
   enzyme: propanoyl-CoA:butanol O-propanoyltransferase, encoded by CLCG07G004390, CLCG08G014780, CLCG05G018720
5. acetyl-CoA + propan-1-ol => propyl acetate + coenzyme A (EC 2.3.1.84; RXN-18669)
   enzyme: acetyl-CoA:propanol O-acetyltransferase, encoded by CLCG07G004390, CLCG08G014780, CLCG05G018720
6. propanoyl-CoA + ethanol => ethyl propanoate + coenzyme A (EC 2.3.1.84; RXN-18670)
   enzyme: propanoyl-CoA:ethanol O-propanoyltransferase, encoded by CLCG07G004390, CLCG08G014780, CLCG05G018720
7. benzoyl-CoA + propan-1-ol => propyl benzoate + coenzyme A (EC 2.3.1.84; RXN-18671)
   no enzyme is linked to this step in the database

Genes (7): CLCG07G004390, CLCG08G014780, CLCG05G018720, CLCG02G007930, CLCG02G007940, CLCG02G007960, CLCG02G007970

Identifier: PWY-6801
Synonyms: ethylene-stimulated fruit ester biosynthesis
Pathway class: Metabolic Clusters; Phenylpropanoid Derivative Biosynthesis
Expected taxonomic range: Viridiplantae
Expected taxonomic range: Viridiplantae
References: PMID 21450321, 9177311, 20189207

Summary (from the reference record of this pathway):
The plant hormone ethylene plays an important role in the fruit ripening stages of climacteric fruits. It triggers the formation of complex sets of flavor and aroma volatiles at specific stages of fruit ripening [PMID 9177311]. In kiwi fruits, volatile esters are formed by the action of acyltransferases belonging to BAHD (benzyl alcohol-acetyl-, anthocyanin-O-hydroxy-cinnamoyl-, anthranilate-N-hydroxycinnamoyl/benzoyl-, deacetyl-vindoline) superfamily. The BAHD proteins use Coenzyme A (CoA)-thioesters as acyl donors, and one sub group of alcohol acyltransferases produce volatile esters that are associated with fruity aroma. The alcohol acylation of ripening specific acyltransferases was molecularly analyzed [PMID 21450321]. The fruit ester profiles of the kiwifruit cultivars reach peak levels at the soft end of their eating firmness stage [PMID 9177311]. Methylsulfanyl alkanoate and benzoate esters are part of the volatile profiles of kiwifruit [PMID 20189207]. ethanol is the major alcohol detected in kiwi cultivars and nearly 50% of volatile esters are ethyl esters. About this pathway The changes of volatile profiles in response to ethylene is well researched, and the above pathway documents the volatile ester formation during specific fruit ripening stages. The substrate preferences of the alcohol acyltransferase (AAT) was analyzed and found to be variable in the AAT transcripts of kiwifruit. AT16 possessed benzoyl-CoA:alcohol O-acyltransferase activity and AT9 has an acetyl-CoA:alcohol O-acyltransferase activity. Although ethanol is the main alcohol in ripe kiwifruit, AT16 and AT9 were more reactive with n-butanol as compared to ethanol [PMID 21450321].
